RrC21467_p1 targets (part 2 of 2)
Raphanus raphanistrum, PlantRegMap

Method: promoter scan with the factor's binding motif, no further support

Genes with the motif in their promoter, continued:
RrC2921_p2, RrC2925_p2, RrC29277_p1, RrC2929_p3, RrC292_p11, RrC2931_p1, RrC2931_p3, RrC2932_p2, RrC2933_p1, RrC2937_p1, RrC2939_p2, RrC293_p3, RrC2944_p4, RrC294_p1, RrC2963_p2, RrC2979_p4, RrC297_p3, RrC29815_p1, RrC2989_p1, RrC298_p2, RrC2990_p3, RrC2991_p3, RrC299_p2, RrC2_p9, RrC300_p4,
RrC3010_p3, RrC3015_p3, RrC3017_p2, RrC3018_p1, RrC301_p2, RrC301_p9, RrC3027_p4, RrC3031_p1, RrC3031_p2, RrC3034_p2, RrC3035_p2, RrC3037_p2, RrC3040_p2, RrC3056_p1, RrC3058_p6, RrC3065_p1, RrC306_p1, RrC306_p7, RrC3072_p1, RrC30751_p1, RrC30774_p1, RrC307_p5, RrC3082_p1, RrC3083_p3, RrC30847_p1,
RrC30857_p1, RrC30885_p1, RrC3093_p2, RrC3094_p2, RrC30_p5, RrC3100_p5, RrC31020_p1, RrC3103_p5, RrC3105_p1, RrC3117_p3, RrC311_p6, RrC311_p7, RrC31222_p1, RrC3124_p1, RrC3129_p3, RrC312_p5, RrC3134_p4, RrC3135_p2, RrC3140_p3, RrC3143_p2, RrC3145_p5, RrC3146_p1, RrC314_p1, RrC3153_p5, RrC3158_p2,
RrC3159_p5, RrC315_p7, RrC315_p8, RrC3162_p1, RrC31677_p1, RrC3167_p2, RrC3171_p1, RrC31723_p1, RrC3181_p4, RrC31866_p1, RrC31920_p1, RrC3199_p2, RrC31_p8, RrC3201_p2, RrC32108_p1, RrC3210_p1, RrC3210_p2, RrC3218_p2, RrC321_p5, RrC322_p7, RrC3231_p3, RrC3234_p2, RrC3238_p1, RrC3244_p3, RrC3247_p1,
RrC32510_p1, RrC3259_p2, RrC3261_p2, RrC3262_p3, RrC3284_p2, RrC3284_p3, RrC32947_p1, RrC32_p11, RrC3307_p3, RrC330_p2, RrC3310_p2, RrC3311_p2, RrC3311_p3, RrC33172_p1, RrC3317_p4, RrC3321_p1, RrC33220_p1, RrC33242_p1, RrC33273_p1, RrC3333_p1, RrC333_p5, RrC33465_p1, RrC3352_p1, RrC3353_p3, RrC3359_p2,
RrC3368_p2, RrC336_p5, RrC3370_p1, RrC3370_p2, RrC3371_p3, RrC3377_p2, RrC3380_p3, RrC3383_p2, RrC3384_p2, RrC3393_p1, RrC33_p6, RrC3401_p2, RrC34175_p1, RrC3421_p2, RrC3428_p3, RrC3429_p1, RrC342_p3, RrC3437_p1, RrC3438_p4, RrC3448_p3, RrC3449_p3, RrC344_p10, RrC344_p5, RrC3457_p1, RrC345_p8,
RrC3465_p1, RrC3465_p2, RrC346_p2, RrC346_p3, RrC3475_p2, RrC3476_p3, RrC347_p8, RrC3488_p3, RrC348_p5, RrC348_p6, RrC3490_p3, RrC3490_p4, RrC34943_p1, RrC349_p2, RrC349_p5, RrC35001_p1, RrC3501_p1, RrC3501_p2, RrC3505_p1, RrC3505_p5, RrC3513_p1, RrC3516_p1, RrC35235_p1, RrC3527_p2, RrC352_p2,
RrC3530_p1, RrC3539_p3, RrC3544_p1, RrC3545_p3, RrC3552_p2, RrC3553_p2, RrC35568_p1, RrC3557_p2, RrC3561_p3, RrC3565_p1, RrC357_p10, RrC357_p2, RrC3581_p1, RrC3585_p2, RrC3586_p5, RrC3590_p4, RrC35_p3, RrC3600_p4, RrC3601_p4, RrC3607_p1, RrC3607_p2, RrC360_p3, RrC3611_p1, RrC3612_p2, RrC3629_p1,
RrC362_p2, RrC3631_p1, RrC3632_p4, RrC3639_p2, RrC363_p4, RrC3644_p2, RrC36479_p1, RrC3648_p4, RrC3659_p3, RrC3664_p1, RrC3666_p1, RrC3669_p1, RrC3670_p1, RrC3684_p2, RrC3687_p1, RrC36896_p1, RrC368_p2, RrC3690_p2, RrC3691_p1, RrC3692_p1, RrC3701_p2, RrC3703_p3, RrC3704_p1, RrC3706_p2, RrC3709_p1,
RrC3710_p2, RrC3711_p1, RrC3712_p2, RrC3714_p2, RrC3721_p1, RrC3722_p2, RrC3727_p1, RrC372_p6, RrC3740_p3, RrC3743_p1, RrC3747_p1, RrC3747_p3, RrC37508_p1, RrC3755_p1, RrC375_p2, RrC375_p4, RrC37620_p1, RrC376_p10, RrC376_p2, RrC3774_p1, RrC3776_p1, RrC3780_p2, RrC3787_p2, RrC378_p7, RrC3799_p1,
RrC379_p1, RrC37_p10, RrC3800_p3, RrC3804_p4, RrC3806_p1, RrC381_p1, RrC381_p3, RrC3825_p1, RrC382_p8, RrC3831_p3, RrC3835_p2, RrC383_p4, RrC38422_p1, RrC384_p5, RrC3852_p1, RrC3859_p1, RrC3870_p5, RrC3888_p1, RrC3895_p1, RrC38_p6, RrC3901_p1, RrC3902_p2, RrC3905_p2, RrC3906_p1, RrC390_p5,
RrC3910_p1, RrC3911_p2, RrC3918_p3, RrC3919_p3, RrC392_p3, RrC3931_p3, RrC3933_p2, RrC3933_p4, RrC3940_p2, RrC394_p8, RrC394_p9, RrC3952_p2, RrC3957_p2, RrC3960_p2, RrC3962_p3, RrC3968_p1, RrC39778_p1, RrC3982_p4, RrC398_p4, RrC3991_p5, RrC3998_p4, RrC399_p1, RrC39_p2, RrC3_p12, RrC3_p3,
RrC3_p5, RrC3_p7, RrC3_p8, RrC4007_p2, RrC4008_p1, RrC400_p2, RrC4013_p3, RrC401_p10, RrC4024_p1, RrC4031_p2, RrC403_p1, RrC4041_p2, RrC4044_p2, RrC4052_p2, RrC4054_p2, RrC4065_p1, RrC4073_p3, RrC407_p4, RrC407_p6, RrC4084_p2, RrC4093_p2, RrC4096_p1, RrC40_p9, RrC4101_p1, RrC4115_p1,
RrC4118_p2, RrC4118_p3, RrC4119_p1, RrC411_p7, RrC4120_p2, RrC4121_p1, RrC4121_p2, RrC412_p7, RrC412_p8, RrC4131_p2, RrC4132_p1, RrC4147_p1, RrC4148_p1, RrC4149_p1, RrC4150_p1, RrC4155_p1, RrC4155_p4, RrC4163_p2, RrC4165_p1, RrC4176_p1, RrC4177_p1, RrC4179_p1, RrC4186_p2, RrC4188_p3, RrC418_p3,
RrC4195_p1, RrC4196_p1, RrC4198_p1, RrC41_p12, RrC41_p2, RrC41_p3, RrC41_p7, RrC4216_p1, RrC4217_p4, RrC4218_p1, RrC4218_p4, RrC421_p2, RrC4222_p2, RrC4230_p1, RrC4233_p2, RrC4233_p4, RrC4239_p2, RrC4240_p2, RrC4241_p1, RrC4242_p2, RrC4243_p2, RrC4244_p2, RrC42488_p1, RrC4249_p1, RrC426_p4,
RrC4272_p1, RrC4275_p1, RrC427_p6, RrC4289_p4, RrC428_p2, RrC42966_p1, RrC429_p6, RrC4304_p1, RrC4308_p1, RrC432_p5, RrC4330_p2, RrC4331_p3, RrC4339_p3, RrC433_p1, RrC4341_p1, RrC434_p2, RrC4350_p2, RrC4356_p2, RrC4357_p1, RrC435_p9, RrC4360_p4, RrC436_p6, RrC436_p8, RrC4370_p2, RrC4372_p1,
RrC4379_p1, RrC4380_p3, RrC43812_p1, RrC4384_p1, RrC438_p4, RrC4395_p2, RrC4396_p1, RrC43_p15, RrC43_p5, RrC43_p7, RrC44030_p1, RrC4407_p2, RrC4413_p1, RrC4417_p1, RrC4423_p1, RrC442_p4, RrC4433_p1, RrC4442_p1, RrC44455_p1, RrC4455_p1, RrC445_p3, RrC4463_p3, RrC4467_p2, RrC4476_p3, RrC4478_p2,
RrC4479_p3, RrC4480_p1, RrC4483_p4, RrC4486_p2, RrC448_p10, RrC448_p5, RrC448_p8, RrC4491_p3, RrC4496_p1, RrC44_p6, RrC44_p8, RrC44_p9, RrC4503_p2, RrC4510_p2, RrC4523_p2, RrC4525_p1, RrC4534_p1, RrC453_p6, RrC4542_p1, RrC4545_p1, RrC4547_p1, RrC454_p5, RrC454_p6, RrC455_p1, RrC455_p3,
RrC4563_p3, RrC4566_p2, RrC4574_p1, RrC457_p8, RrC4585_p2, RrC4586_p1, RrC4587_p3, RrC4594_p1, RrC459_p1, RrC459_p4, RrC45_p14, RrC45_p2, RrC460_p3, RrC4614_p1, RrC461_p2, RrC4625_p1, RrC463_p2, RrC463_p7, RrC463_p9, RrC4640_p1, RrC4651_p1, RrC4656_p1, RrC4664_p2, RrC4675_p2, RrC4675_p3,
RrC467_p4, RrC4685_p3, RrC468_p8, RrC46_p1, RrC46_p6, RrC4700_p2, RrC4707_p1, RrC470_p4, RrC470_p5, RrC4712_p1, RrC4714_p1, RrC4719_p1, RrC471_p7, RrC47251_p1, RrC4729_p3, RrC4733_p1, RrC4736_p1, RrC473_p2, RrC473_p4, RrC4741_p1, RrC4749_p3, RrC4762_p2, RrC4763_p3, RrC4766_p6, RrC4772_p2,
RrC4775_p1, RrC4799_p3, RrC479_p1, RrC4813_p1, RrC481_p7, RrC4823_p1, RrC4827_p2, RrC4829_p2, RrC4834_p2, RrC4834_p4, RrC4835_p2, RrC483_p6, RrC484_p9, RrC48541_p1, RrC4855_p1, RrC4861_p2, RrC4879_p3, RrC487_p3, RrC4887_p1, RrC4889_p2, RrC4892_p2, RrC4899_p1, RrC48_p1, RrC48_p11, RrC48_p17,
RrC48_p4, RrC48_p8, RrC4904_p2, RrC4905_p1, RrC4906_p2, RrC4909_p2, RrC4924_p5, RrC4925_p3, RrC4929_p3, RrC4933_p2, RrC4935_p2, RrC4937_p1, RrC4938_p1, RrC493_p1, RrC493_p4, RrC4955_p3, RrC4965_p1, RrC4968_p2, RrC496_p3, RrC496_p4, RrC4970_p1, RrC4973_p2, RrC4975_p1, RrC4997_p1, RrC499_p1,
RrC49_p2, RrC49_p8, RrC5001_p4, RrC5009_p1, RrC500_p3, RrC500_p5, RrC5021_p1, RrC503_p2, RrC503_p3, RrC5045_p3, RrC5054_p2, RrC5062_p2, RrC5066_p1, RrC5074_p1, RrC507_p1, RrC507_p2, RrC5082_p3, RrC508_p5, RrC508_p8, RrC5091_p3, RrC5092_p1, RrC509_p4, RrC50_p9, RrC5107_p2, RrC5120_p1,
RrC5127_p3, RrC512_p1, RrC5131_p2, RrC5132_p2, RrC5137_p3, RrC5150_p5, RrC5154_p2, RrC5155_p1, RrC5157_p1, RrC515_p3, RrC515_p4, RrC5169_p1, RrC516_p2, RrC5171_p1, RrC5177_p1, RrC5179_p1, RrC5197_p1, RrC519_p4, RrC519_p5, RrC519_p8, RrC5203_p1, RrC5208_p1, RrC5208_p2, RrC5212_p1, RrC5224_p2,
RrC522_p6, RrC5254_p3, RrC5256_p3, RrC525_p7, RrC5262_p2, RrC5283_p3, RrC5287_p1, RrC5288_p2, RrC5293_p1, RrC5299_p2, RrC52_p1, RrC52_p7, RrC5302_p3, RrC5303_p3, RrC5306_p1, RrC5309_p1, RrC531_p1, RrC5321_p1, RrC5323_p1, RrC5326_p1, RrC5332_p2, RrC5339_p1, RrC533_p2, RrC534_p4, RrC534_p5,
RrC534_p6, RrC5350_p1, RrC5357_p1, RrC5360_p1, RrC5362_p2, RrC5371_p1, RrC5373_p1, RrC5376_p3, RrC5386_p1, RrC538_p8, RrC5393_p1, RrC5395_p1, RrC53_p10, RrC5401_p1, RrC540_p5, RrC5410_p2, RrC5411_p3, RrC5413_p1, RrC5416_p5, RrC5418_p2, RrC541_p5, RrC5421_p4, RrC5422_p1, RrC5424_p3, RrC5428_p2,
RrC5432_p5, RrC5432_p6, RrC5434_p1, RrC54385_p1, RrC5438_p5, RrC543_p1, RrC5451_p2, RrC545_p6, RrC5467_p1, RrC546_p1, RrC546_p2, RrC546_p5, RrC5470_p1, RrC5491_p3, RrC5497_p1, RrC54_p9, RrC550_p1, RrC550_p3, RrC550_p4, RrC5511_p2, RrC551_p1, RrC552_p1, RrC5535_p2, RrC554_p1, RrC5561_p1,
RrC5563_p2, RrC5569_p1, RrC556_p3, RrC5572_p2, RrC557_p3, RrC5580_p1, RrC5580_p2, RrC5585_p2, RrC5594_p3, RrC5595_p1, RrC5597_p1, RrC55_p1, RrC55_p15, RrC55_p16, RrC55_p2, RrC55_p6, RrC5602_p1, RrC5602_p2, RrC5604_p4, RrC5611_p2, RrC5613_p1, RrC5625_p2, RrC562_p3, RrC563_p1, RrC563_p5,
RrC5642_p2, RrC5643_p2, RrC5648_p3, RrC564_p3, RrC564_p4, RrC5652_p1, RrC565_p8, RrC5660_p3, RrC5670_p3, RrC5686_p1, RrC568_p3, RrC5700_p1, RrC570_p1, RrC5711_p1, RrC5712_p1, RrC5716_p2, RrC5717_p1, RrC5734_p3, RrC5739_p1, RrC5742_p4, RrC5743_p3, RrC5747_p1, RrC5747_p2, RrC5762_p1, RrC5774_p1,
RrC578_p2, RrC5799_p2, RrC579_p1, RrC5808_p3, RrC5809_p1, RrC580_p6, RrC5815_p1, RrC5839_p1, RrC5854_p1, RrC5857_p2, RrC585_p1, RrC5863_p1, RrC5865_p3, RrC5867_p1, RrC586_p4, RrC5876_p2, RrC5886_p1, RrC5889_p1, RrC5889_p2, RrC5895_p1, RrC58_p2, RrC590_p2, RrC590_p8, RrC5920_p1, RrC5939_p1,
RrC5946_p2, RrC5952_p3, RrC5964_p3, RrC5968_p1, RrC596_p5, RrC5971_p1, RrC597_p4, RrC5986_p1, RrC598_p7, RrC5993_p5, RrC5998_p2, RrC5999_p1, RrC59_p1, RrC5_p10, RrC6005_p3, RrC6015_p1, RrC6021_p1, RrC6025_p1, RrC602_p3, RrC604_p1, RrC6055_p1, RrC6056_p1, RrC6058_p1, RrC6058_p2, RrC605_p2,
RrC605_p3, RrC605_p6, RrC6065_p1, RrC606_p7, RrC6074_p4, RrC6091_p1, RrC6094_p1, RrC6096_p1, RrC609_p2, RrC6113_p1, RrC6118_p1, RrC6124_p1, RrC6126_p1, RrC612_p1, RrC6144_p1, RrC6147_p1, RrC614_p6, RrC614_p7, RrC6153_p2, RrC6153_p3, RrC6159_p1, RrC6163_p2, RrC6165_p1, RrC616_p4, RrC6170_p3,
RrC617_p2, RrC6180_p2, RrC6187_p1, RrC6190_p2, RrC6199_p2, RrC619_p4, RrC61_p7, RrC620_p1, RrC6211_p1, RrC6215_p3, RrC6215_p4, RrC6215_p5, RrC6226_p2, RrC622_p3, RrC622_p4, RrC6246_p2, RrC6257_p2, RrC626_p1, RrC6272_p2, RrC6280_p2, RrC6286_p3, RrC629_p1, RrC629_p4, RrC6300_p2, RrC6301_p1,
RrC6308_p3, RrC6309_p1, RrC630_p3, RrC6313_p2, RrC6321_p1, RrC6325_p4, RrC6333_p1, RrC6340_p1, RrC6340_p3, RrC6350_p1, RrC6355_p2, RrC636_p4, RrC6373_p2, RrC637_p2, RrC6384_p2, RrC638_p5, RrC6399_p1, RrC6399_p2, RrC63_p13, RrC6407_p1, RrC640_p4, RrC640_p5, RrC6417_p1, RrC6419_p2, RrC641_p7,
RrC64262_p1, RrC6436_p1, RrC6449_p5, RrC644_p1, RrC644_p2, RrC645_p4, RrC645_p6, RrC645_p8, RrC6462_p2, RrC6464_p1, RrC6464_p2, RrC6475_p3, RrC6494_p2, RrC649_p1, RrC6506_p1, RrC651_p4, RrC6533_p4, RrC6537_p1, RrC6549_p1, RrC6549_p2, RrC654_p4, RrC6557_p4, RrC6560_p1, RrC6569_p1, RrC6595_p1,
RrC6596_p2, RrC65_p6, RrC6602_p1, RrC6603_p1, RrC660_p2, RrC661_p1, RrC6622_p1, RrC6652_p1, RrC6656_p1, RrC6657_p2, RrC6677_p2, RrC667_p1, RrC667_p2, RrC6684_p2, RrC668_p2, RrC6690_p1, RrC6694_p4, RrC6695_p1, RrC669_p8, RrC66_p2, RrC6701_p2, RrC6701_p3, RrC6704_p2, RrC670_p4, RrC6710_p1,
RrC6755_p1, RrC6758_p1, RrC6759_p2, RrC6769_p1, RrC6770_p1, RrC6770_p2, RrC6782_p1, RrC6784_p1, RrC6787_p2, RrC6789_p1, RrC6804_p1, RrC6808_p2, RrC680_p8, RrC6810_p3, RrC6811_p2, RrC6820_p1, RrC6825_p1, RrC682_p1, RrC6835_p2, RrC6848_p2, RrC6860_p1, RrC6861_p4, RrC6865_p1, RrC686_p10, RrC6870_p1,
RrC6870_p2, RrC6873_p3, RrC6877_p2, RrC6882_p1, RrC688_p4, RrC68_p4, RrC6900_p2, RrC6909_p1, RrC6922_p1, RrC6934_p2, RrC693_p3, RrC693_p4, RrC6943_p1, RrC694_p1, RrC694_p2, RrC694_p3, RrC6951_p2, RrC6956_p2, RrC695_p1, RrC695_p4, RrC696_p6, RrC6974_p1, RrC6975_p1, RrC6982_p4, RrC6984_p1,
RrC6_p10, RrC6_p4, RrC700_p7, RrC7013_p1, RrC7015_p1, RrC701_p4, RrC7022_p1, RrC7023_p2, RrC7023_p3, RrC7024_p1, RrC7037_p2, RrC703_p1, RrC7049_p2, RrC7053_p1, RrC7061_p1, RrC706_p3, RrC7072_p1, RrC7073_p2, RrC707_p4, RrC707_p5, RrC707_p6, RrC7092_p1, RrC70_p10, RrC7130_p1, RrC7130_p2,
RrC713_p5, RrC7172_p2, RrC7181_p1, RrC7183_p2, RrC7185_p3, RrC7190_p2, RrC7198_p1, RrC71_p2, RrC7205_p2, RrC7206_p2, RrC7207_p2, RrC7208_p2, RrC721_p1, RrC7224_p1, RrC7264_p1, RrC7274_p1, RrC727_p4, RrC728_p6, RrC7292_p1, RrC7293_p3, RrC7294_p1, RrC7295_p1, RrC7297_p1, RrC72_p1, RrC72_p12,
RrC7304_p1, RrC730_p2, RrC7314_p1, RrC7320_p1, RrC732_p3, RrC732_p4, RrC7330_p2, RrC7337_p1, RrC7342_p1, RrC7348_p2, RrC734_p1, RrC735_p2, RrC735_p4, RrC736_p2, RrC736_p3, RrC7376_p2, RrC7398_p2, RrC7400_p2, RrC7405_p2, RrC740_p2, RrC740_p3, RrC740_p4, RrC7421_p3, RrC7428_p2, RrC742_p7,
RrC7454_p2, RrC7466_p2, RrC7474_p1, RrC7482_p1, RrC7493_p1, RrC7494_p1, RrC7495_p1, RrC7508_p1, RrC750_p4, RrC7514_p1, RrC7514_p2, RrC752_p1, RrC752_p4, RrC7538_p1, RrC7541_p1, RrC7541_p2, RrC7570_p1, RrC7580_p1, RrC7584_p1, RrC7586_p1, RrC758_p3, RrC75_p1, RrC7611_p2, RrC7626_p2, RrC7634_p1,
RrC763_p4, RrC763_p5, RrC7645_p2, RrC764_p3, RrC7671_p1, RrC7687_p4, RrC7690_p1, RrC76_p10, RrC774_p3, RrC7761_p1, RrC7761_p2, RrC777_p6, RrC777_p8, RrC7787_p1, RrC778_p5, RrC778_p6, RrC7793_p2, RrC7795_p1, RrC7798_p1, RrC7808_p3, RrC7817_p2, RrC7818_p1, RrC7821_p2, RrC7831_p2, RrC7846_p1,
RrC7852_p3, RrC785_p1, RrC785_p5, RrC7863_p3, RrC786_p1, RrC7879_p2, RrC7880_p2, RrC7882_p1, RrC7887_p1, RrC7892_p1, RrC7892_p2, RrC7893_p1, RrC7898_p2, RrC7898_p3, RrC789_p8, RrC791_p1, RrC7921_p4, RrC7931_p1, RrC7933_p1, RrC7944_p1, RrC795_p4, RrC795_p7, RrC7975_p2, RrC7976_p1, RrC7978_p4,
RrC79_p2, RrC8029_p2, RrC8038_p2, RrC803_p3, RrC8047_p2, RrC8053_p2, RrC805_p5, RrC8072_p2, RrC8077_p3, RrC8088_p2, RrC808_p4, RrC8090_p1, RrC8097_p3, RrC809_p2, RrC80_p13, RrC811_p3, RrC8121_p1, RrC8123_p2, RrC812_p2, RrC8131_p3, RrC8132_p2, RrC8137_p1, RrC814_p6, RrC8153_p1, RrC8154_p1,
RrC815_p7, RrC816_p6, RrC8172_p1, RrC8172_p2, RrC8188_p3, RrC8190_p2, RrC8201_p1, RrC8224_p2, RrC8232_p2, RrC823_p6, RrC8242_p1, RrC8243_p1, RrC8246_p1, RrC824_p5, RrC825_p7, RrC8283_p1, RrC828_p1, RrC828_p5, RrC82_p3, RrC82_p5, RrC8310_p2, RrC8313_p1, RrC8324_p2, RrC832_p3, RrC832_p6,
RrC832_p8, RrC8339_p1, RrC8368_p2, RrC837_p3, RrC8383_p1, RrC8387_p2, RrC838_p3, RrC8397_p2, RrC83_p9, RrC8400_p1, RrC8411_p1, RrC8414_p3, RrC841_p1, RrC8422_p1, RrC8429_p1, RrC8433_p1, RrC8440_p2, RrC8444_p1, RrC844_p1, RrC845_p5, RrC8461_p2, RrC8470_p1, RrC8475_p3, RrC848_p4, RrC8490_p1,
RrC8492_p2, RrC8507_p1, RrC851_p4, RrC8521_p1, RrC8529_p2, RrC8535_p1, RrC8541_p1, RrC8545_p1, RrC8545_p2, RrC857_p1, RrC857_p7, RrC8582_p1, RrC8593_p1, RrC859_p2, RrC85_p5, RrC85_p8, RrC8615_p1, RrC8618_p1, RrC8624_p1, RrC862_p3, RrC862_p6, RrC8631_p1, RrC8634_p1, RrC8639_p3, RrC8641_p1,
RrC8649_p2, RrC8650_p1, RrC866_p1, RrC8681_p1, RrC8686_p1, RrC8698_p2, RrC86_p14, RrC86_p8, RrC8701_p2, RrC8720_p1, RrC8730_p1, RrC8734_p1, RrC873_p4, RrC873_p5, RrC874_p1, RrC875_p6, RrC8765_p2, RrC8767_p2, RrC8774_p1, RrC8776_p1, RrC878_p2, RrC878_p4, RrC8803_p1, RrC8804_p1, RrC8808_p2,
RrC880_p7, RrC8815_p1, RrC881_p5, RrC882_p3, RrC8849_p1, RrC884_p1, RrC8861_p1, RrC8867_p3, RrC8868_p1, RrC8877_p1, RrC8889_p1, RrC8894_p3, RrC8904_p1, RrC8911_p2, RrC8915_p1, RrC8915_p2, RrC892_p3, RrC892_p7, RrC8930_p1, RrC8937_p1, RrC893_p5, RrC8943_p2, RrC8956_p1, RrC896_p7, RrC8971_p1,
RrC8974_p2, RrC898_p2, RrC899_p3, RrC8_p1, RrC8_p10, RrC8_p5, RrC9002_p2, RrC9006_p1, RrC900_p3, RrC9012_p1, RrC9016_p1, RrC9021_p1, RrC9029_p1, RrC9033_p1, RrC903_p4, RrC9042_p1, RrC9046_p2, RrC9055_p1, RrC905_p6, RrC906_p6, RrC9070_p1, RrC907_p6, RrC908_p8, RrC908_p9, RrC9090_p1,
RrC90_p8, RrC9109_p2, RrC910_p1, RrC9111_p1, RrC9113_p1, RrC911_p4, RrC9127_p1, RrC9143_p1, RrC9143_p2, RrC9156_p1, RrC9158_p1, RrC9163_p2, RrC917_p3, RrC918_p2, RrC9194_p1, RrC9194_p2, RrC919_p1, RrC91_p6, RrC9201_p2, RrC9201_p3, RrC9211_p2, RrC9218_p1, RrC9219_p1, RrC921_p1, RrC9220_p2,
RrC9225_p2, RrC922_p2, RrC9230_p2, RrC9249_p1, RrC9261_p1, RrC9262_p1, RrC9271_p1, RrC9281_p2, RrC92_p3, RrC92_p5, RrC9301_p1, RrC9302_p1, RrC9331_p1, RrC933_p2, RrC9346_p1, RrC935_p3, RrC9365_p1, RrC936_p3, RrC936_p4, RrC9388_p1, RrC938_p2, RrC9392_p3, RrC9429_p2, RrC942_p2, RrC9446_p1,
RrC944_p5, RrC944_p7, RrC9456_p1, RrC9478_p1, RrC947_p4, RrC947_p5, RrC947_p6, RrC9481_p1, RrC9489_p1, RrC948_p2, RrC949_p5, RrC94_p10, RrC94_p8, RrC9502_p1, RrC9509_p3, RrC9514_p1, RrC9520_p1, RrC9522_p1, RrC9522_p2, RrC9527_p1, RrC9529_p1, RrC953_p5, RrC9544_p1, RrC9546_p1, RrC954_p4,
RrC9552_p1, RrC9552_p2, RrC9560_p4, RrC9570_p4, RrC9572_p1, RrC958_p1, RrC9593_p1, RrC959_p8, RrC9601_p1, RrC960_p2, RrC9638_p1, RrC9641_p2, RrC964_p3, RrC964_p5, RrC9653_p1, RrC965_p4, RrC967_p1, RrC9701_p1, RrC9701_p3, RrC9706_p1, RrC970_p2, RrC9710_p2, RrC9723_p1, RrC9731_p1, RrC9733_p2,
RrC9740_p1, RrC9751_p3, RrC9759_p2, RrC976_p8, RrC9780_p1, RrC9795_p2, RrC97_p11, RrC97_p2, RrC9802_p2, RrC9807_p2, RrC9818_p1, RrC9846_p2, RrC984_p1, RrC9853_p2, RrC9867_p2, RrC9879_p1, RrC987_p1, RrC987_p4, RrC9881_p1, RrC98_p4, RrC9903_p2, RrC990_p3, RrC990_p6, RrC9917_p2, RrC9919_p1,
RrC9927_p1, RrC992_p4, RrC992_p5, RrC993_p1, RrC9941_p2, RrC9947_p1, RrC9967_p2, RrC996_p3, RrC998_p5, RrC998_p6, RrC9992_p1, RrC9993_p1, RrC9_p11, RrC9_p12
